# Homologous recombination - Thiorhodovibrio winogradskyi
KEGG pathway twg03440
Organism: Thiorhodovibrio winogradskyi (Prokaryotes > Bacteria > other Gammaproteobacteria > Thiorhodovibrio)
Genes are placed on KEGG's reference pathway by orthology. The organism may not use every step.
Class: Genetic Information Processing > Replication and repair

Homologous recombination (HR) is essential for the accurate repair of DNA double-strand breaks (DSBs), potentially lethal lesions. HR takes place in the late S-G2 phase of the cell cycle and involves the generation of a single-stranded region of DNA, followed by strand invasion, formation of a Holliday junction, DNA synthesis using the intact strand as a template, branch migration and resolution. It is investigated that RecA/Rad51 family proteins play a central role. The breast cancer susceptibility protein Brca2 and the RecQ helicase BLM (Bloom syndrome mutated) are tumor suppressors that maintain genome integrity, at least in part, through HR.

[Genes]
recJ (Thiowin_02873): Single-stranded-DNA-specific exonuclease RecJ [K07462; EC 3.1.-.-]
ssb_1 (Thiowin_01653): Helix-destabilizing protein [K03111]
ssb_3 (Thiowin_02530): Helix-destabilizing protein [K03111]
ssb_4 (Thiowin_04059): Helix-destabilizing protein [K03111]
recO (Thiowin_02228): Recombination protein O [K03584]
recR (Thiowin_04843): Recombination protein RecR [K06187]
recA (Thiowin_00919): Recombinase [K03553]
polA (Thiowin_03892): DNA polymerase I [K02335; EC 2.7.7.7]
ruvA (Thiowin_04891): Holliday junction ATP-dependent DNA helicase RuvA [K03550]
ruvB (Thiowin_04890): Holliday junction ATP-dependent DNA helicase RuvB [K03551; EC 5.6.2.4]
ruvC (Thiowin_04892): Crossover junction endodeoxyribonuclease RuvC [K01159; EC 3.1.21.10]
Thiowin_00629: Divergent AAA domain protein [K03655; EC 5.6.2.4]
Thiowin_02640: Divergent AAA domain protein [K03655; EC 5.6.2.4]
Thiowin_03349: Divergent AAA domain protein [K03655; EC 5.6.2.4]
recG (Thiowin_04179): ATP-dependent DNA helicase RecG [K03655; EC 5.6.2.4]
recB (Thiowin_00658): Exodeoxyribonuclease V beta chain [K03582; EC 3.1.11.5]
recC (Thiowin_00659): Exodeoxyribonuclease V gamma chain [K03583; EC 3.1.11.5]
recD_1 (Thiowin_00615): Exodeoxyribonuclease V alpha chain [K03581; EC 3.1.11.5]
recD_2 (Thiowin_00657): Exodeoxyribonuclease V alpha chain [K03581; EC 3.1.11.5]
recD_4 (Thiowin_03005): Exodeoxyribonuclease V alpha chain [K03581; EC 3.1.11.5]
dnaE (Thiowin_02792): DNA polymerase III subunit alpha [K02337; EC 2.7.7.7]
dnaN (Thiowin_00003): DNA polymerase III subunit beta [K02338; EC 2.7.7.7]
dnaX (Thiowin_04845): DNA polymerase III subunit tau [K02343; EC 2.7.7.7]
holA (Thiowin_01479): DNA polymerase III subunit delta [K02340; EC 2.7.7.7]
holB (Thiowin_00418): DNA polymerase III subunit delta' [K02341; EC 2.7.7.7]
polC (Thiowin_00880): DNA polymerase III PolC-type [K02342; EC 2.7.7.7]
dnaQ (Thiowin_02805): DNA polymerase III subunit epsilon [K02342; EC 2.7.7.7]
holC (Thiowin_00965): DNA polymerase III subunit chi [K02339; EC 2.7.7.7]
priA (Thiowin_04899): Primosomal protein N' [K04066; EC 5.6.2.4]
